Quorum sensing - Rickettsia typhi B9991CWPP
KEGG pathway rtb02024
Organism: Rickettsia typhi B9991CWPP (Prokaryotes > Bacteria > Alphaproteobacteria > Rickettsia)
Derived from the reference map by orthology, which does not show that the pathway is active here.
Class: Cellular Processes > Cellular community - prokaryotes

[Genes]
RTB9991CWPP_00400: membrane protein insertase [K03217]
secE (RTB9991CWPP_00605): preprotein translocase subunit SecE [K03073]
secG (RTB9991CWPP_00250): preprotein translocase subunit SecG [K03075]
secY (RTB9991CWPP_03045): preprotein translocase subunit SecY [K03076]
yajC (RTB9991CWPP_02760): preprotein translocase subunit YajC [K03210]
RTB9991CWPP_02720: preprotein translocase subunit SecA [K03070; EC 7.4.2.8]
RTB9991CWPP_03665: signal recognition particle-docking protein FtsY [K03110]
RTB9991CWPP_00290: preprotein translocase subunit SecB [K03071]
RTB9991CWPP_00800: signal recognition particle protein [K03106; EC 3.6.5.4]
